One subsystem of EMBL GEMs Phormidium tenue NIES 30, a genome-scale metabolic model of Phormidium tenue NIES 30: 10 reactions and 13 genes.
The model file names no subsystems; reactions are grouped by the subsystem or pathway that their identifiers have in BiGG, VMH, KEGG or MetaCyc, so a group may be only a fragment of its pathway.

1. Aspartate kinase, EC 2.7.2.4
   L-Aspartate + ATP ⇌ 4-Phospho-L-aspartate + ADP  (cytosol)
   Genes: WP_073606961.1

2. L-allo-threonine dehydrogenase, EC 1.1.1.381
   L-Allo-threonine + NADP+ ⇌ L-2-Amino-3-oxobutanoate + H+ + NADPH  (cytosol)
   Genes: WP_073606811.1

3. Diaminopimelate epimerase, EC 5.1.1.7
   LL-2,6-Diaminoheptanedioate ⇌ Meso-2,6-Diaminoheptanedioate  (cytosol)
   Genes: WP_073606619.1

4. Diaminopimelate decarboxylase, EC 4.1.1.20
   Meso-2,6-Diaminoheptanedioate + H+ → CO2 + L-Lysine  (cytosol)
   Genes: WP_073606739.1

5. Lysine decarboxylase, EC 4.1.1.18
   H+ + L-Lysine → 1,5-Diaminopentane + CO2  (cytosol)
   Genes: WP_073609458.1

6. Dihydrodipicolinate synthase
   L-Aspartate 4-semialdehyde + Pyruvate → 2,3-Dihydrodipicolinate + H+ + 2 H2O  (cytosol)
   Genes: WP_073606912.1

7. Dihydrodipicolinate reductase (NADPH), EC 1.3.1.26
   2,3-Dihydrodipicolinate + H+ + NADPH → NADP+ + 2,3,4,5-Tetrahydrodipicolinate  (cytosol)
   Genes: WP_073610422.1

8. Homoserine kinase, EC 2.7.1.39
   ATP + L-Homoserine → ADP + H+ + O-Phospho-L-homoserine  (cytosol)
   Genes: WP_073607473.1

9. Threonine synthase, EC 4.2.3.1
   H2O + O-Phospho-L-homoserine → Phosphate + L-Threonine  (cytosol)
   Genes: WP_073607509.1 or WP_073610287.1

10. Succinyldiaminopimelate transaminase, EC 2.6.1.17
   2-Oxoglutarate + N-Succinyl-LL-2,6-diaminoheptanedioate ⇌ L-Glutamate + N-Succinyl-2-L-amino-6-oxoheptanedioate  (cytosol)
   Genes: WP_073607947.1 or WP_073608478.1 or WP_073609235.1

Subsystem: Threonine and Lysine Metabolism